Organism: Cryptococcus gattii WM276. Proteins placed by automatic annotation (unreviewed entries).

Sub-pathway: S-adenosyl-L-methionine from L-methionine
Step 1 of 1: methionine adenosyltransferase (EC 2.5.1.6). Genes: CGB_A4140C (E6QXM3)
  L-methionine + ATP + H2O = S-adenosyl-L-methionine + phosphate + diphosphate [RHEA:21080]

Not placed at a step:
Other members. Genes: CGB_B5250W (E6R0X2)

Pathway: S-adenosyl-L-methionine biosynthesis (amino-acid biosynthesis) in Cryptococcus gattii WM276.
